Organism: Citrus sinensis
Source: SweetorangeCyc enzyme list, placed on PMN pathways by enzyme name (computationally predicted pathway/genome database)

Reaction steps:
1. ethanol + NAD+ <=> acetaldehyde + NADH + H+ (EC 1.1.1.1)
   enzyme: alcohol dehydrogenase, encoded by ORANGE1.1G035170M.G, ORANGE1.1G047713M.G, ORANGE1.1G016507M.G, ORANGE1.1G017201M.G, ORANGE1.1G025336M.G, ORANGE1.1G043260M.G, ORANGE1.1G017052M.G, ORANGE1.1G025173M.G, ORANGE1.1G016978M.G, ORANGE1.1G016363M.G, ORANGE1.1G016933M.G
2. acetaldehyde + H2O + NAD+ => acetate + NADH + 2 H+ (EC 1.2.1.3)
   no enzyme is linked to this step in the database
3. coenzyme A + acetate + ATP <=> acetyl-CoA + diphosphate + AMP (EC 6.2.1.1)
   enzyme: acetyl-CoA synthetase (AMP-forming), encoded by ORANGE1.1G004815M.G, ORANGE1.1G004034M.G, ORANGE1.1G004821M.G, ORANGE1.1G004860M.G, ORANGE1.1G008342M.G, ORANGE1.1G008389M.G, ORANGE1.1G048242M.G

Genes (18): ORANGE1.1G035170M.G, ORANGE1.1G047713M.G, ORANGE1.1G016507M.G, ORANGE1.1G017201M.G, ORANGE1.1G025336M.G, ORANGE1.1G043260M.G, ORANGE1.1G017052M.G, ORANGE1.1G025173M.G, ORANGE1.1G016978M.G, ORANGE1.1G016363M.G, ORANGE1.1G016933M.G, ORANGE1.1G004815M.G, ORANGE1.1G004034M.G, ORANGE1.1G004821M.G, ORANGE1.1G004860M.G, ORANGE1.1G008342M.G, ORANGE1.1G008389M.G, ORANGE1.1G048242M.G

The pathway described above is: ethanol degradation II

Identifier: PWY66-21
Pathway class: Ethanol Degradation
Evidence in the reference record: computational

Summary (from the reference record of this pathway):
Trees, unlike herbaceous and lower plants, seem to have constitutively high levels of alcohol dehydrogenase activity in their leaves. Ethanol, the substrate for this enzyme, has been detected in the xylem sap of poplar [PMID 16666209], and ethanol levels in the transpiration stream may rise after fermentation occurs in flooded roots. Trees may use alcohol dehydrogenase-dependent oxidative ethanol degradation to recover the carbon and energy that are invested in ethanol production [PMID 12231807]. There is good evidence for the existence of this pathway in poplar. First of all, when radiolabeled ethanol is applied to exised leaves, labeled acetate is produced [PMID 12231807]. This could be achieved using alcohol dehydrogenase (depicted in this pathway) or catalase as shown in ethanol degradation IV. Alcohol dehydrogenase activity can be detected in poplar leaves, stems, and roots [PMID 16665586, 16666209], indicating that this version of the pathway is likely to exist. In humans, this ethanol degradation pathway begins with conversion of ethanol to acetaldehyde by cytosolic alcohol dehydrogenase. The resulting acetaldehyde passes into the mitochondrial compartment where it is converted to acetate (by mitochondrial aldehyde dehydrogenase).. Plants have both cytosolic and mitochondrial aldehyde dehydrogenases [PMID 16656475] and it is not clear what subcellular movements of intermediate compounds occur in poplar. Experimental support for the last step in this pathway has also been obtained. Labeled TCA cycle intermediates can be identified during ethanol feeding experiments, which is consistent with the labeled acetate being converted to acetyl-CoA and then fed into primary metabolism [PMID 12231807]. Four distinct human ethanol degradation pathways have been described - three oxidative pathways and one nonoxidative pathway (see MetaCyc). The exact set of ethanol degradation mechanisms present in poplar trees have not yet been determined.
